S-adenosyl-L-methionine biosynthesis in Sphingomonas melonis

Class: Amino-acid biosynthesis. Proteins placed by automatic annotation (unreviewed entries).

Sub-pathway: S-adenosyl-L-methionine from L-methionine
Step 1 of 1: methionine adenosyltransferase (EC 2.5.1.6). Genes: metK (HD841_003318, A0A7Y9FQA9)
  L-methionine + ATP + H2O = S-adenosyl-L-methionine + phosphate + diphosphate [RHEA:21080]
